Type II secretion/Type IV pili in Draconibacterium orientale FH5T

Genome GCF_000626635.1 (Bacteroidota); 1 of 27 orthologous groups present.

- PilF, Type IV pilus assembly pilotin PilF, contains TPR repeats (COG3063): FH5T_RS07495 (WP_038557353.1, 587 aa), FH5T_RS08375 (WP_139177998.1, 1229 aa), FH5T_RS12955 (WP_038559503.1, 275 aa), FH5T_RS15605 (WP_038560831.1, 692 aa), FH5T_RS16275 (WP_168136435.1, 627 aa), FH5T_RS16415 (WP_038561264.1, 740 aa), FH5T_RS16995 (WP_038561567.1, 684 aa), FH5T_RS17875 (WP_081804901.1, 416 aa)
Not found in this genome: EpsS (COG6003), FimT (COG4970), GspC (COG3031), GspD (COG1450), GspE (COG2804), GspF (COG1459), GspL (COG4972), GspM (COG3166), GspN (COG6001), GspO (COG1989), GspO (COG2165), GspS (COG6002), ComE (COG4796), PulJ (COG4795), PilO (COG3167), FimV (COG3170), PilA (COG4969), PilE (COG4968), PilJ (COG6004), PilT (COG2805), PilV (COG4967), PilW (COG4966), PilX (COG4726), PilY1 (COG3419), PilX2 (COG6006), PilY2 (COG6005)
